# Cellular respiration > oxidative phosphorylation > ATP synthase complex > peripheral MF1 subcomplex > subunit delta/OSCP

Organism: Vanilla planifolia
Source: MapMan bin assignment (PLAZA 5.0)

Genes assigned to this bin (1):
- HPP92_003787

Identifier: 2.4.6.2.4
Parent bin: Cellular respiration > oxidative phosphorylation > ATP synthase complex > peripheral MF1 subcomplex
